Organism: Candidatus Phytoplasma ziziphi. Proteins placed by automatic annotation (unreviewed entries).

Sub-pathway: AMP from ADP
Step 1 of 1: adenylate kinase (EC 2.7.4.3). Genes: adk (CWO85_00595, A0A660HMD4)
  AMP + ATP = 2 ADP [RHEA:12973]

Pathway: AMP biosynthesis via salvage pathway (purine metabolism) in Candidatus Phytoplasma ziziphi.
